Reactions with no subsystem in Drosophila persimilis
Subsystem of Path2Models BMID000000141359, a genome-scale metabolic model of Drosophila persimilis. It holds 17 reactions and 34 genes.

reaction | equation | compartment | EC | gene rule | PMID
R03157 | CoA + ATP + 3-hydroxypropanoate <-> 3-hydroxypropanoyl-CoA(4-) + ADP + phosphate | intracellular | 3.1.2.4, 6.2.1.- | Hibch [Dper_GL13727] | -
3'-Phosphoadenylylsulfate:chondroitin 4'-sulfotransferase | 3'-phosphoadenosine-5'-phosphosulfate + Chondroitin <-> Chondroitin 4-sulfate + adenosine 3',5'-bisphosphate | intracellular | 2.8.2.5 | LOC6595433 [Dper_GL14199] | -
3-methyl-2-oxobutanoate:[dihydrolipoyllysine-residue (2-methylpropanoyl)transferase] lipoyllysine 2-oxidoreductase (decarboxylating, acceptor-2-methylpropanoylating) | H(+) + 3-methyl-2-oxobutanoate + Enzyme N6-(lipoyl)lysine <-> CO(2) + [Dihydrolipoyllysine-residue (2-methylpropanoyl)transferase] S-(2-methylpropanoyl)dihydrolipoyllysine | intracellular | 1.2.4.4 | BckdhB [Dper_GL21161] or BckdhA [Dper_GL22326] | -
(S)-3-Methyl-2-oxopentanoate:[dihydrolipoyllysine-residue (2-methylpropanoyl)transferase] lipoyllysine 2-oxidoreductase (decarboxylating, acceptor-2-methylpropanoylating) | H(+) + (S)-3-methyl-2-oxovalerate + Enzyme N6-(lipoyl)lysine <-> CO(2) + [Dihydrolipoyllysine-residue (2-methylpropanoyl)transferase] S-(2-methylbutanoyl)dihydrolipoyllysine | intracellular | 1.2.4.4 | BckdhB [Dper_GL21161] or BckdhA [Dper_GL22326] | -
4-methyl-2-oxopentanoate:[dihydrolipoyllysine-residue (2-methylpropanoyl)transferase] lipoyllysine 2-oxidoreductase (decarboxylating, acceptor-2-methylpropanoylating) | H(+) + 4-methyl-2-oxopentanoate + Enzyme N6-(lipoyl)lysine <-> CO(2) + [Dihydrolipoyllysine-residue (2-methylpropanoyl)transferase] S-(3-methylbutanoyl)dihydrolipoyllysine | intracellular | 1.2.4.4 | BckdhB [Dper_GL21161] or BckdhA [Dper_GL22326] | -
pyruvate:NAD+ 2-oxidoreductase (CoA-acetylating) | CoA + pyruvate + NAD(+) <-> NADH(2-) + CO(2) + acetyl-CoA(4-) | intracellular | 1.2.1.-, 1.2.1.51, 1.2.4.1, 1.8.1.4, 2.3.1.12 | Pdha [Dper_GL13094] or LOC6597348 [Dper_GL13095] or LOC6598891 [Dper_GL22852] or Pdhb [Dper_GL23909] or muc [Dper_GL25816] | -
Acetyl-CoA:carbon-dioxide ligase (ADP-forming) | acetyl-CoA(4-) + Carboxybiotin-carboxyl-carrier protein <-> malonyl-CoA(5-) + Holo-[carboxylase] | intracellular | 6.4.1.2 | ACC [Dper_GL10605] | -
biotin-carboxyl-carrier-protein:carbon-dioxide ligase (ADP-forming) | ATP + bicarbonate + Holo-[carboxylase] <-> Carboxybiotin-carboxyl-carrier protein + ADP + phosphate | intracellular | 6.3.4.14 | ACC [Dper_GL10605] | -
2-Oxoglutarate dehydrogenase complex | CoA + 2-oxoglutarate + NAD(+) <-> NADH(2-) + CO(2) + succinyl-CoA(5-) | intracellular | 1.2.1.52, 1.2.4.2, 1.8.1.4, 2.3.1.61 | LOC6594612 [Dper_GL11994] or Dper_GL20804 or LOC6598891 [Dper_GL22852] | -
2-oxoglutarate:[dihydrolipoyllysine-residue succinyltransferase]-lipoyllysine 2-oxidoreductase (decarboxylating, acceptor-succinylating) | 2 H(+) + 2-oxoglutarate + Enzyme N6-(lipoyl)lysine <-> CO(2) + [Dihydrolipoyllysine-residue succinyltransferase] S-succinyldihydrolipoyllysine | intracellular | 1.2.4.2 | LOC6594612 [Dper_GL11994] or Dper_GL20804 or LOC6598891 [Dper_GL22852] | -
Lactaldehyde:NAD+ 1-oxidoreductase | H(+) + NADH(2-) + methylglyoxal <-> lactaldehyde + NAD(+) | intracellular | 1.1.1.21 | LOC6590279 [Dper_GL10976] or LOC6600993 [Dper_GL16200] or LOC6598881 [Dper_GL22807] or Akr1B [Dper_GL22808] | -
Propane-1,2-diol:NAD+ 1-oxidoreductase | H(+) + lactaldehyde + NADPH <-> propane-1,2-diol + NADP(+) | intracellular | 1.1.1.21 | LOC6590279 [Dper_GL10976] or LOC6600993 [Dper_GL16200] or LOC6598881 [Dper_GL22807] or Akr1B [Dper_GL22808] | -
2-Propyn-1-al:NAD+ oxidoreductase | H2O + prop-2-ynal + NAD(+) <-> 2 H(+) + NADH(2-) + propynoate | intracellular | 1.2.1.3 | Aldh7A1 [Dper_GL20912] or LOC6588193 [Dper_GL23630] or LOC6593373 [Dper_GL26144] or LOC6593374 [Dper_GL26145] | -
citrate hydroxymutase | isocitrate(3-) <-> citrate | intracellular | 4.2.1.3 | mAcon2 [Dper_GL12556] or Irp-1A [Dper_GL23781] or Irp-1B [Dper_GL23831] or mAcon1 [Dper_GL25895] | -
methanol:hydrogen-peroxide oxidoreductase | 2 H2O + formaldehyde <-> methanol + hydrogen peroxide | intracellular | 1.11.1.21, 1.11.1.6, 1.11.1.7 | LOC6590824 [Dper_GL11593] or LOC6593879 [Dper_GL25560] or Prx6a [Dper_GL26709] | -
succinate:acceptor oxidoreductase | AH2 + fumarate(2-) <-> succinate(2-) + an oxidized electron acceptor | intracellular | 1.3.99.1 | SdhB [Dper_GL11120] or SdhA [Dper_GL11254] or SdhC [Dper_GL12041] or SdhCL [Dper_GL12050] or SdhBL [Dper_GL21331] or SdhD [Dper_GL24273] or SdhAL [Dper_GL25074] | -
BIOMASS_REACTION | glycine + L-tyrosine zwitterion + L-aspartate(1-) + L-lysinium(1+) + L-threonine zwitterion + L-isoleucine zwitterion + L-leucine zwitterion + L-valine zwitterion + L-argininium(1+) + L-asparagine zwitterion + glutamate(1-) + L-glutamine zwitterion + L-proline + L-histidine zwitterion + L-alanine zwitterion + L-serine + L-cysteine zwitterion + L-methionine zwitterion + L-phenylalanine + L-tryptophan zwitterion + AMP + GMP(3-) + CMP + UMP(2-) + dAMP + dGMP(2-) + dCMP(2-) + dTMP + glycogen + ATP -> ADP + phosphate + biomass | biomass | - | - | -